Organism: Phytophthora fragariae. Proteins placed by automatic annotation (unreviewed entries).

Other members. Genes: PF005_g1417 (A0A6A3USG7), PF005_g64 (A0A6A3ZPC5)

Pathway: L-alanine degradation via transaminase pathway (amino-acid degradation) in Phytophthora fragariae.
